MapMan bin: Protein homeostasis > ubiquitin-proteasome system > ubiquitin-fold protein conjugation > MUB conjugation > conjugation E2 protein
Species: Cenchrus purpureus
Database: MapMan bin assignment (PLAZA 5.0)
Identifier: 19.2.2.5.2
Parent bin: Protein homeostasis > ubiquitin-proteasome system > ubiquitin-fold protein conjugation > MUB conjugation

Genes assigned to this bin (15):
- GWHGAORA003335
- GWHGAORA004867
- GWHGAORA008592
- GWHGAORA015024
- GWHGAORA015040
- GWHGAORA020892
- GWHGAORA023662
- GWHGAORA032196
- GWHGAORA038298
- GWHGAORA039782
- GWHGAORA039790
- GWHGAORA044170
- GWHGAORA044213
- GWHGAORA058074
- GWHGAORA063536
